Cholesterol metabolism in Geococcyx californianus

Class: Steroid metabolism. Proteins placed by automatic annotation (unreviewed entries).

Member: galactosylceramidase (EC 3.2.1.46); glucosylceramidase (EC 3.2.1.45). Genes: Gba_1 (GEOCAL_R07808, A0A7K4JQ05)
  a beta-D-galactosyl-(1<->1')-N-acylsphing-4-enine + H2O = D-galactose + an N-acylsphing-4-enine [RHEA:14297]
  cholesteryl 3-beta-D-glucoside + H2O = cholesterol + D-glucose [RHEA:11956]
  a beta-D-glucosyl-(1<->1')-N-acylsphing-4-enine + H2O = an N-acylsphing-4-enine + D-glucose [RHEA:13269]
  a beta-D-galactosyl-(1<->1')-N-acylsphing-4-enine + cholesterol = cholesteryl 3-beta-D-galactoside + an N-acylsphing-4-enine [RHEA:70235]
  1-(beta-D-galactosyl)-N-dodecanoylsphing-4-enine + cholesterol = cholesteryl 3-beta-D-galactoside + N-dodecanoylsphing-4-enine [RHEA:70255]
  a beta-D-glucosyl-(1<->1')-N-acylsphing-4-enine + cholesterol = cholesteryl 3-beta-D-glucoside + an N-acylsphing-4-enine [RHEA:58264]
  beta-D-glucosyl-N-(9Z-octadecenoyl)-sphing-4E-enine + cholesterol = N-(9Z-octadecenoyl)-sphing-4-enine + cholesteryl 3-beta-D-glucoside [RHEA:58324]
  beta-D-glucosyl-(1<->1)-N-octadecanoylsphing-4-enine + cholesterol = cholesteryl 3-beta-D-glucoside + N-octadecanoylsphing-4-enine [RHEA:70311]
  beta-D-glucosyl-N-dodecanoylsphing-4-enine + cholesterol = N-dodecanoylsphing-4-enine + cholesteryl 3-beta-D-glucoside [RHEA:70307]
  a beta-D-xylosyl-(1<->1')-N-acylsphing-4-enine + cholesterol = cholesteryl 3-beta-D-xyloside + an N-acylsphing-4-enine [RHEA:70239]
  beta-D-xylosyl-(1<->1')-N-(9Z-octadecenoyl)-sphing-4-enine + cholesterol = cholesteryl 3-beta-D-xyloside + N-(9Z-octadecenoyl)-sphing-4-enine [RHEA:70251]
  beta-D-glucosyl-N-octanoylsphing-4E-enine + cholesterol = N-octanoylsphing-4-enine + cholesteryl 3-beta-D-glucoside [RHEA:70303]
  beta-D-glucosyl-(1<->1')-N-(15Z-tetracosenoyl)-sphing-4-enine + cholesterol = N-(15Z-tetracosenoyl)-sphing-4-enine + cholesteryl 3-beta-D-glucoside [RHEA:70315]
Member: adrenodoxin-NADP(+) reductase (EC 1.18.1.6). Genes: Fdxr (GEOCAL_R01226, A0A7K4JII2)
  2 reduced [adrenodoxin] + NADP(+) + H(+) = 2 oxidized [adrenodoxin] + NADPH [RHEA:42312]
Member: glucosylceramidase (EC 3.2.1.45); galactosylceramidase (EC 3.2.1.46). Genes: Gba_0 (GEOCAL_R08245, A0A7K4JHE3)
  beta-D-glucosyl-N-(9Z-octadecenoyl)-sphing-4E-enine + cholesterol = N-(9Z-octadecenoyl)-sphing-4-enine + cholesteryl 3-beta-D-glucoside [RHEA:58324]
  a beta-D-galactosyl-(1<->1')-N-acylsphing-4-enine + cholesterol = cholesteryl 3-beta-D-galactoside + an N-acylsphing-4-enine [RHEA:70235]
  1-(beta-D-galactosyl)-N-dodecanoylsphing-4-enine + cholesterol = cholesteryl 3-beta-D-galactoside + N-dodecanoylsphing-4-enine [RHEA:70255]
  a beta-D-glucosyl-(1<->1')-N-acylsphing-4-enine + cholesterol = cholesteryl 3-beta-D-glucoside + an N-acylsphing-4-enine [RHEA:58264]
  cholesteryl 3-beta-D-glucoside + H2O = cholesterol + D-glucose [RHEA:11956]
  a beta-D-glucosyl-(1<->1')-N-acylsphing-4-enine + H2O = an N-acylsphing-4-enine + D-glucose [RHEA:13269]
  a beta-D-galactosyl-(1<->1')-N-acylsphing-4-enine + H2O = D-galactose + an N-acylsphing-4-enine [RHEA:14297]
  beta-D-glucosyl-(1<->1)-N-octadecanoylsphing-4-enine + cholesterol = cholesteryl 3-beta-D-glucoside + N-octadecanoylsphing-4-enine [RHEA:70311]
  beta-D-xylosyl-(1<->1')-N-(9Z-octadecenoyl)-sphing-4-enine + cholesterol = cholesteryl 3-beta-D-xyloside + N-(9Z-octadecenoyl)-sphing-4-enine [RHEA:70251]
  beta-D-glucosyl-N-dodecanoylsphing-4-enine + cholesterol = N-dodecanoylsphing-4-enine + cholesteryl 3-beta-D-glucoside [RHEA:70307]
  a beta-D-xylosyl-(1<->1')-N-acylsphing-4-enine + cholesterol = cholesteryl 3-beta-D-xyloside + an N-acylsphing-4-enine [RHEA:70239]
  beta-D-glucosyl-N-octanoylsphing-4E-enine + cholesterol = N-octanoylsphing-4-enine + cholesteryl 3-beta-D-glucoside [RHEA:70303]
  beta-D-glucosyl-(1<->1')-N-(15Z-tetracosenoyl)-sphing-4-enine + cholesterol = N-(15Z-tetracosenoyl)-sphing-4-enine + cholesteryl 3-beta-D-glucoside [RHEA:70315]
Member: galactosylceramidase (EC 3.2.1.46); glucosylceramidase (EC 3.2.1.45). Genes: Gba_2 (GEOCAL_R10674, A0A7K4JSD1)
  a beta-D-galactosyl-(1<->1')-N-acylsphing-4-enine + cholesterol = cholesteryl 3-beta-D-galactoside + an N-acylsphing-4-enine [RHEA:70235]
  a beta-D-galactosyl-(1<->1')-N-acylsphing-4-enine + H2O = D-galactose + an N-acylsphing-4-enine [RHEA:14297]
  1-(beta-D-galactosyl)-N-dodecanoylsphing-4-enine + cholesterol = cholesteryl 3-beta-D-galactoside + N-dodecanoylsphing-4-enine [RHEA:70255]
  beta-D-glucosyl-N-(9Z-octadecenoyl)-sphing-4E-enine + cholesterol = N-(9Z-octadecenoyl)-sphing-4-enine + cholesteryl 3-beta-D-glucoside [RHEA:58324]
  a beta-D-glucosyl-(1<->1')-N-acylsphing-4-enine + cholesterol = cholesteryl 3-beta-D-glucoside + an N-acylsphing-4-enine [RHEA:58264]
  a beta-D-glucosyl-(1<->1')-N-acylsphing-4-enine + H2O = an N-acylsphing-4-enine + D-glucose [RHEA:13269]
  cholesteryl 3-beta-D-glucoside + H2O = cholesterol + D-glucose [RHEA:11956]
  a beta-D-xylosyl-(1<->1')-N-acylsphing-4-enine + cholesterol = cholesteryl 3-beta-D-xyloside + an N-acylsphing-4-enine [RHEA:70239]
  beta-D-xylosyl-(1<->1')-N-(9Z-octadecenoyl)-sphing-4-enine + cholesterol = cholesteryl 3-beta-D-xyloside + N-(9Z-octadecenoyl)-sphing-4-enine [RHEA:70251]
  beta-D-glucosyl-(1<->1)-N-octadecanoylsphing-4-enine + cholesterol = cholesteryl 3-beta-D-glucoside + N-octadecanoylsphing-4-enine [RHEA:70311]
  beta-D-glucosyl-N-dodecanoylsphing-4-enine + cholesterol = N-dodecanoylsphing-4-enine + cholesteryl 3-beta-D-glucoside [RHEA:70307]
  beta-D-glucosyl-N-octanoylsphing-4E-enine + cholesterol = N-octanoylsphing-4-enine + cholesteryl 3-beta-D-glucoside [RHEA:70303]
  beta-D-glucosyl-(1<->1')-N-(15Z-tetracosenoyl)-sphing-4-enine + cholesterol = N-(15Z-tetracosenoyl)-sphing-4-enine + cholesteryl 3-beta-D-glucoside [RHEA:70315]
Other members. Genes: Star_0 (GEOCAL_R06871, A0A7K4J2P2), Star_1 (GEOCAL_R01008, A0A7K4JU35)
